Organism: Pedobacter antarcticus 4BY. Proteins placed by automatic annotation (unreviewed entries).

Sub-pathway: CDP-diacylglycerol from sn-glycerol 3-phosphate
Step 3 of 3: phosphatidate cytidylyltransferase (EC 2.7.7.41). Genes: N180_05585 (A0A081PG99)
  a 1,2-diacyl-sn-glycero-3-phosphate + CTP + H(+) = a CDP-1,2-diacyl-sn-glycerol + diphosphate [RHEA:16229]

Pathway: CDP-diacylglycerol biosynthesis (phospholipid metabolism) in Pedobacter antarcticus 4BY.
